Histidine metabolism in Nocardiopsis dassonvillei subsp dassonvillei DSM 43111
Subsystem of EMBL GEMs Nocardiopsis dassonvillei subsp dassonvillei DSM 43111, a genome-scale metabolic model of Nocardiopsis dassonvillei subsp dassonvillei DSM 43111. It holds 16 reactions and 19 genes.
The model file names no subsystems; reactions are grouped by the subsystem or pathway that their identifiers have in BiGG, VMH, KEGG or MetaCyc, so a group may be only a fragment of its pathway.

1. Allantoate amidinohydrolase  reversible (ALLTAHr), EC 3.5.3.4
   Allantoate + H2O <-> (-)-Ureidoglycolate + Urea  (cytosol)
   Genes: alc or WP_041552785.1

2. Phosphoribosylpyrophosphate synthetase (PRPPS), EC 2.7.6.1
   ATP + Alpha-D-Ribose 5-phosphate <-> AMP + H+ + 5-Phospho-alpha-D-ribose 1-diphosphate  (cytosol)
   Genes: ACSUPP_RS16075

3. ATP phosphoribosyltransferase (ATPPRT), EC 2.4.2.17
   ATP + 5-Phospho-alpha-D-ribose 1-diphosphate -> Diphosphate + 1-(5-Phosphoribosyl)-ATP  (cytosol)
   Genes: hisG

4. Phosphoribosyl-ATP pyrophosphatase (PRATPP), EC 3.6.1.31
   H2O + 1-(5-Phosphoribosyl)-ATP -> H+ + Diphosphate + 1-(5-Phosphoribosyl)-AMP  (cytosol)
   Genes: ACSUPP_RS10445

5. Phosphoribosyl-AMP cyclohydrolase (PRAMPC), EC 3.5.4.19
   H2O + 1-(5-Phosphoribosyl)-AMP -> 1-(5-Phosphoribosyl)-5-[(5-phosphoribosylamino)methylideneamino]imidazole-4-carboxamide  (cytosol)
   Genes: hisI

6. 1-(5-phosphoribosyl)-5-[(5-phosphoribosylamino)methylideneamino)imidazole-4-carboxamide isomerase (PRMICI), EC 5.3.1.16
   1-(5-Phosphoribosyl)-5-[(5-phosphoribosylamino)methylideneamino]imidazole-4-carboxamide <-> 5-[(5-phospho-1-deoxyribulos-1-ylamino)methylideneamino]-1-(5-phosphoribosyl)imidazole-4-carboxamide  (cytosol)
   Genes: priA

7. Imidazole-glycerol-3-phosphate synthase (IG3PS), EC 4.1.3.-
   L-Glutamine + 5-[(5-phospho-1-deoxyribulos-1-ylamino)methylideneamino]-1-(5-phosphoribosyl)imidazole-4-carboxamide -> 5-Amino-1-(5-Phospho-D-ribosyl)imidazole-4-carboxamide + D-erythro-1-(Imidazol-4-yl)glycerol 3-phosphate + L-Glutamate + H+  (cytosol)
   Genes: hisF

8. Imidazoleglycerol-phosphate dehydratase (IGPDH), EC 4.2.1.19
   D-erythro-1-(Imidazol-4-yl)glycerol 3-phosphate -> H2O + 3-(Imidazol-4-yl)-2-oxopropyl phosphate  (cytosol)
   Genes: hisB

9. Histidinol-phosphate transaminase (HSTPT), EC 2.6.1.9
   L-Glutamate + 3-(Imidazol-4-yl)-2-oxopropyl phosphate -> 2-Oxoglutarate + L-Histidinol phosphate  (cytosol)
   Genes: ACSUPP_RS19985 or cobC or WP_049800329.1

10. Histidinol-phosphatase (HISTP), EC 3.1.3.15
   H2O + L-Histidinol phosphate -> L-Histidinol + Phosphate  (cytosol)
   Genes: WP_013154303.1

11. Histidinol dehydrogenase (HISTD), EC 1.1.1.23
   H2O + L-Histidinol + 2 Nicotinamide adenine dinucleotide -> 3 H+ + L-Histidine + 2 Nicotinamide adenine dinucleotide - reduced  (cytosol)
   Genes: WP_071623244.1

12. Histidase r (HISDr), EC 4.3.1.3
   L-Histidine -> Ammonium + Urocanate  (cytosol)
   Genes: WP_041552786.1

13. Urocanase (URCN), EC 4.2.1.49
   H2O + Urocanate -> 4-Imidazolone-5-propanoate  (cytosol)
   Genes: hutU

14. Imidazolonepropionase (IZPN), EC 3.5.2.7
   H2O + 4-Imidazolone-5-propanoate -> H+ + N-Formimidoyl-L-glutamate  (cytosol)
   Genes: ACSUPP_RS04500 or hutI

15. FORGLUIH, EC 3.5.3.13
   2 H+ + H2O + N-Formimidoyl-L-glutamate -> Ammonia + N-Formyl-L-glutamate  (cytosol)
   Genes: WP_041553185.1

16. N-Formyl-L-glutamate amidohydrolase (NFORGLUAH), EC 3.5.1.68
   H2O + N-Formyl-L-glutamate -> Formate + L-Glutamate + 2 H+  (cytosol)